A KEGG organism pathway
Organism: Pleuronectes platessa (European plaice) (Eukaryotes > Animals > Fishes > other Teleostei)
Genes are placed on KEGG's reference pathway by orthology. The organism may not use every step.

Genes
* polr1a (128446496): DNA-directed RNA polymerase I subunit RPA1 [K02999; EC 2.7.7.6]
* polr1h (128446173): DNA-directed RNA polymerase I subunit RPA12 [K03000]
* polr1b (128453681): DNA-directed RNA polymerase I subunit RPA2 [K03002; EC 2.7.7.6]
* polr1f (128461573): DNA-directed RNA polymerase I subunit RPA43 [K03004]
* polr1e (128437156): DNA-directed RNA polymerase I subunit RPA49 [K03005]
* polr2a (128429995): DNA-directed RNA polymerase II subunit RPB1 [K03006; EC 2.7.7.6]
* polr2l (128440692): DNA-directed RNA polymerases I, II, and III subunit RPABC5 [K03007]
* polr2j (128450894): DNA-directed RNA polymerase II subunit RPB11 [K03008]
* polr2k (128461656): DNA-directed RNA polymerases I, II, and III subunit RPABC4 [K03009]
* polr2b (128450180): DNA-directed RNA polymerase II subunit RPB2 [K03010; EC 2.7.7.6]
* polr2c (128444934): DNA-directed RNA polymerase II subunit RPB3 [K03011]
* polr2d (128440533): DNA-directed RNA polymerase II subunit RPB4 [K03012]
* polr2eb (128448345): DNA-directed RNA polymerases I, II, and III subunit RPABC1 [K03013]
* polr2f (128458771): DNA-directed RNA polymerases I, II, and III subunit RPABC2 [K03014]
* polr2g (128445945): DNA-directed RNA polymerase II subunit RPB7 [K03015]
* polr2h (128448028): DNA-directed RNA polymerases I, II, and III subunit RPABC3 [K03016]
* polr2i (128439808): DNA-directed RNA polymerase II subunit RPB9 [K03017]
* polr3a (128427009): DNA-directed RNA polymerase III subunit RPC1 [K03018; EC 2.7.7.6]
* polr3k (128458913): DNA-directed RNA polymerase III subunit RPC11 [K03019]
* polr1d (128445917): DNA-directed RNA polymerases I and III subunit RPAC2 [K03020]
* polr3b (128445006): DNA-directed RNA polymerase III subunit RPC2 [K03021; EC 2.7.7.6]
* polr3h (128458763): DNA-directed RNA polymerase III subunit RPC8 [K03022]
* polr3c (128449313): DNA-directed RNA polymerase III subunit RPC3 [K03023]
* polr3g (128438797): DNA-directed RNA polymerase III subunit RPC7 [K03024]
* polr3glb (128449630): DNA-directed RNA polymerase III subunit RPC7 [K03024]
* polr3f (128437477): DNA-directed RNA polymerase III subunit RPC6 [K03025]
* zgc:171971 (128426506): DNA-directed RNA polymerase III subunit RPC4 [K03026]
* polr3d (128438338): DNA-directed RNA polymerase III subunit RPC4 [K03026]
* polr1c (128453302): DNA-directed RNA polymerases I and III subunit RPAC1 [K03027]
* polr3e (128426418): DNA-directed RNA polymerase III subunit RPC5 [K14721]
* polr2m (128444191): DNA-directed RNA polymerase II subunit GRINL1A [K21987]
* crcp (128457582): DNA-directed RNA polymerase III subunit RPC9 [K25304]
* polr1g (128439993): DNA-directed RNA polymerase I subunit RPA34 [K25436]

This pathway is RNA polymerase - Pleuronectes platessa (European plaice).
KEGG pathway pplt03020
Class: Genetic Information Processing > Transcription
